AGORA2 Clostridium paraputrificum ERR1022469: Biotin metabolism
Organism: Clostridium paraputrificum ERR1022469
4 reactions and 11 genes.

reaction | equation | compartment | EC | gene rule | PMID
adenosylmethionine-8-amino-7-oxononanoate transaminase | 8-Amino-7-oxononanoate + S-Adenosyl-L-methionine ⇌ S-Adenosyl-4-methylthio-2-oxobutanoate + 7,8-Diaminononanoate | cytosol | 2.6.1.62 | ERR1022469.contigs.RAST.CDS.661 or ERR1022469.contigs.RAST.CDS.666 | -
dethiobiotin synthase | ATP + CO2 + 7,8-Diaminononanoate → ADP + Dethiobiotin + 3 H+ + phosphate | cytosol | 6.3.3.3 | ERR1022469.contigs.RAST.CDS.662 | -
Biotin synthase | S-Adenosyl-L-methionine + Dethiobiotin + Sulfur → Biotin + 5-Deoxyadenosine + H+ + L-methionine | cytosol | 2.8.1.6 | ERR1022469.contigs.RAST.CDS.5102 | -
biotin-carboxyl-carrier-protein:carbon-dioxide ligase (ADP-forming) | Holocarboxylase (biotin covalent bound to Lys residue of apoC) + ATP + Bicarbonate → ADP + Carboxybiotin-carboxyl-carrier protein + H+ + phosphate | cytosol | - | (ERR1022469.contigs.RAST.CDS.6632 or ERR1022469.contigs.RAST.CDS.5807) and unknown gene and (ERR1022469.contigs.RAST.CDS.5737 or ERR1022469.contigs.RAST.CDS.5425 or ERR1022469.contigs.RAST.CDS.815) and (ERR1022469.contigs.RAST.CDS.813 or ERR1022469.contigs.RAST.CDS.5739) | -

Genes: ERR1022469.contigs.RAST.CDS.661, ERR1022469.contigs.RAST.CDS.666, ERR1022469.contigs.RAST.CDS.6632, ERR1022469.contigs.RAST.CDS.5807, ERR1022469.contigs.RAST.CDS.5737, ERR1022469.contigs.RAST.CDS.5425, ERR1022469.contigs.RAST.CDS.815, ERR1022469.contigs.RAST.CDS.813, ERR1022469.contigs.RAST.CDS.5739, ERR1022469.contigs.RAST.CDS.5102, ERR1022469.contigs.RAST.CDS.662